A KEGG organism pathway
Organism: Sedimenticola thiotaurini (Prokaryotes > Bacteria > other Gammaproteobacteria > Sedimenticola)
Genes are placed on KEGG's reference pathway by orthology. The organism may not use every step.

Reactions
  UDP-alpha-D-galactose <=> UDP-glucose. UDP-glucose <=> UDP-alpha-D-galactose (R00291, EC 5.1.3.2). Catalysed by UDP-glucose 4-epimerase: AAY24_04435.
  D-Tagatose 6-phosphate <=> D-Tagatose 1,6-bisphosphate. D-Tagatose 6-phosphate + ATP <=> D-Tagatose 1,6-bisphosphate + ADP (R03236, EC 2.7.1.11). Catalysed by ATP-dependent phosphofructokinase / diphosphate-dependent phosphofructokinase: AAY24_11900, AAY24_12760.
  D-Glucose 1-phosphate <=> alpha-D-Glucose 6-phosphate (R00959, EC 5.4.2.2). Catalysed by phosphomannomutase / phosphoglucomutase: AAY24_11785.

This pathway is Galactose metabolism - Sedimenticola thiotaurini.
KEGG pathway seds00052
Class: Metabolism > Carbohydrate metabolism
